Peptidyl-diphthamide biosynthesis in Drosophila simulans

Class: Protein modification. Proteins placed by automatic annotation (unreviewed entries).

Member: diphthine--ammonia ligase (EC 6.3.1.14). Genes: Dsim\GD15968 (Dsim_GD15968, B4R382)
  diphthine-[translation elongation factor 2] + NH4(+) + ATP = diphthamide-[translation elongation factor 2] + AMP + diphosphate + H(+) [RHEA:19753]
Member: 2-(3-amino-3-carboxypropyl)histidine synthase (EC 2.5.1.108). Genes: Dsim\GD12784 (Dsim_GD12784, B4QQ98)
  L-histidyl-[translation elongation factor 2] + S-adenosyl-L-methionine = 2-[(3S)-amino-3-carboxypropyl]-L-histidyl-[translation elongation factor 2] + S-methyl-5'-thioadenosine + H(+) [RHEA:36783]
Member: diphthine methyl ester synthase (EC 2.1.1.314). Genes: Dsim\GD18446 (Dsim_GD18446, B4R0M6)
  2-[(3S)-amino-3-carboxypropyl]-L-histidyl-[translation elongation factor 2] + 4 S-adenosyl-L-methionine = diphthine methyl ester-[translation elongation factor 2] + 4 S-adenosyl-L-homocysteine + 3 H(+) [RHEA:42652]
Other members. Genes: Dsim\GD20394 (Dsim_GD20394, B4QZ71)
